L-leucine biosynthesis in Mangrovimonas yunxiaonensis

Class: Amino-acid biosynthesis. Proteins placed by automatic annotation (unreviewed entries).

Sub-pathway: L-leucine from 3-methyl-2-oxobutanoate
Step 4 of 4: branched-chain-amino-acid transaminase (EC 2.6.1.42). Genes: IA57_08595 (A0A084TII9)
  L-leucine + 2-oxoglutarate = 4-methyl-2-oxopentanoate + L-glutamate [RHEA:18321]
  L-valine + 2-oxoglutarate = 3-methyl-2-oxobutanoate + L-glutamate [RHEA:24813]
  L-isoleucine + 2-oxoglutarate = (S)-3-methyl-2-oxopentanoate + L-glutamate [RHEA:24801]
Step 4 of 4: branched-chain-amino-acid transaminase (EC 2.6.1.42). Genes: IA57_02080 (A0A084TP07)
  L-isoleucine + 2-oxoglutarate = (S)-3-methyl-2-oxopentanoate + L-glutamate [RHEA:24801]
  L-leucine + 2-oxoglutarate = 4-methyl-2-oxopentanoate + L-glutamate [RHEA:18321]
  L-valine + 2-oxoglutarate = 3-methyl-2-oxobutanoate + L-glutamate [RHEA:24813]
